Cytoskeleton organisation > microtubular network > Kinesin microtubule-based motor protein activities > motor protein (Kinesin-4)
Prasinoderma coloniale, MapMan bin assignment (PLAZA 5.0)

Identifier: 20.1.3.3
Parent bin: Cytoskeleton organisation > microtubular network > Kinesin microtubule-based motor protein activities

Genes assigned to this bin (1):
- PRCOL_00004160
